# Biosynthesis of siderophore group nonribosomal peptides - Pseudoalteromonas phenolica
KEGG pathway pphe01053
Organism: Pseudoalteromonas phenolica (Prokaryotes > Bacteria > other Gammaproteobacteria > Pseudoalteromonas)
Derived from the reference map by orthology, which does not show that the pathway is active here.
Class: Metabolism > Metabolism of terpenoids and polyketides

Reactions
Chorismate <=> Isochorismate (R01717, EC 5.4.4.2). Catalysed by isochorismate synthase: PP2015_1099.
Isochorismate => (2S,3S)-2,3-Dihydro-2,3-dihydroxybenzoate. Isochorismate + H2O <=> (2S,3S)-2,3-Dihydro-2,3-dihydroxybenzoate + Pyruvate (R03037, EC 3.3.2.1). Catalysed by bifunctional isochorismate lyase / aryl carrier protein: PP2015_1092.
(2S,3S)-2,3-Dihydro-2,3-dihydroxybenzoate => 2,3-Dihydroxybenzoate. (2S,3S)-2,3-Dihydro-2,3-dihydroxybenzoate + NAD+ <=> 2,3-Dihydroxybenzoate + NADH + H+ (R01505, EC 1.3.1.28). Catalysed by 2,3-dihydro-2,3-dihydroxybenzoate dehydrogenase: PP2015_1095.
2,3-Dihydroxybenzoate => Enterochelin. 6 ATP + 3 2,3-Dihydroxybenzoate + 3 L-Serine <=> Enterochelin + 6 AMP + 6 Diphosphate (R07644, EC 6.3.2.14). Catalysed by bifunctional isochorismate lyase / aryl carrier protein: PP2015_1092; enterobactin synthetase component D / holo-[acyl-carrier protein] synthase: PP2015_2490; 2,3-dihydroxybenzoate---[aryl-carrier protein] ligase: PP2015_1091.

Other genes on the map
PP2015_1096: Glutamate-1-semialdehyde aminotransferase [K15681]
